EMBL GEMs Rickettsia amblyommatis Ac37: Methionine Metabolism
Organism: Rickettsia amblyommatis Ac37
3 reactions.
The model file names no subsystems; reactions are grouped by the subsystem or pathway that their identifiers have in BiGG, VMH, KEGG or MetaCyc, so a group may be only a fragment of its pathway.

1. Adenosylhomocysteinase (AHCi), EC 3.3.1.1
   S-Adenosyl-L-homocysteine + H2O ⇌ Adenosine + L-Homocysteine  (cytosol)

2. METS (METS_1), EC 2.1.1.13
   5-Methyltetrahydrofolate + L-Homocysteine → L-Methionine + 5,6,7,8-Tetrahydrofolate  (cytosol)

3. Methionine adenosyltransferase (METAT), EC 2.5.1.6
   ATP + H2O + L-Methionine → S-Adenosyl-L-methionine + Phosphate + Diphosphate  (cytosol)